Pathway: Cysteine and methionine metabolism - Perca flavescens (yellow perch)
KEGG pathway pflv00270
Organism: Perca flavescens (yellow perch) (Eukaryotes > Animals > Fishes > other Teleostei)
The steps and any description are KEGG's general ones. This genome's genes are matched to them by orthology.
Class: Metabolism > Amino acid metabolism

Cysteine and methionine are sulfur-containing amino acids. Cysteine is synthesized from serine through different pathways in different organism groups. In bacteria and plants, cysteine is converted from serine (via acetylserine) by transfer of hydrogen sulfide. In animals, methionine-derived homocysteine is used as sulfur source and its condensation product with serine (cystathionine) is converted to cysteine. Cysteine is metabolized to pyruvate in multiple routes. Methionine is an essential amino acid, which animals cannot synthesize. In bacteria and plants, methionine is synthesized from aspartate. S-Adenosylmethionine (SAM), synthesized from methionine and ATP, is a methyl group donor in many important transfer reactions including DNA methylation for regulation of gene expression. SAM may also be used to regenerate methionine in the methionine salvage pathway.

Methionine salvage pathway (module M00034, complete in this genome):
Step 1: L-Methionine => S-Adenosyl-L-methionine. Orthophosphate + Diphosphate + S-Adenosyl-L-methionine <=> ATP + L-Methionine + H2O (R00177, EC 2.5.1.6). Catalysed by S-adenosylmethionine synthetase: mat2b (114566678), mat2aa (114571337), mat2al (114571074), 114548403, mat1a (114572546), mat2ab (114556023), 114550469.
Step 2: S-Adenosyl-L-methionine => S-Adenosylmethioninamine. S-Adenosyl-L-methionine + H+ <=> S-Adenosylmethioninamine + CO2 (R00178, EC 4.1.1.50). Catalysed by S-adenosylmethionine decarboxylase: amd1 (114573211).
Step 3: S-Adenosylmethioninamine => 5'-Methylthioadenosine. S-Adenosylmethioninamine + Putrescine <=> 5'-Methylthioadenosine + Spermidine (R01920, EC 2.5.1.16). Catalysed by spermidine synthase: srm (114558998).
Step 4: 5'-Methylthioadenosine => 5-Methylthio-D-ribose. Reaction R01401. No gene is listed for this step.
Step 5: 5-Methylthio-D-ribose => S-Methyl-5-thio-D-ribose 1-phosphate. Reaction R04143. No gene is listed for this step.
Alternative to steps 4-5: 5'-Methylthioadenosine => S-Methyl-5-thio-D-ribose 1-phosphate. 5'-Methylthioadenosine + Orthophosphate <=> Adenine + S-Methyl-5-thio-D-ribose 1-phosphate (R01402, EC 2.4.2.28). Catalysed by 5'-methylthioadenosine phosphorylase: mtap (114567491); purine-nucleoside/S-methyl-5'-thioadenosine phosphorylase / adenosine deaminase: lacc1 (114563527).
Step 6: S-Methyl-5-thio-D-ribose 1-phosphate <=> S-Methyl-5-thio-D-ribulose 1-phosphate (R04420, EC 5.3.1.23). Catalysed by methylthioribose-1-phosphate isomerase: mri1 (114545950).
Step 7: S-Methyl-5-thio-D-ribulose 1-phosphate => 2,3-Diketo-5-methylthiopentyl-1-phosphate. S-Methyl-5-thio-D-ribulose 1-phosphate <=> 2,3-Diketo-5-methylthiopentyl-1-phosphate + H2O (R07392, EC 4.2.1.109). Catalysed by methylthioribulose-1-phosphate dehydratase: apip (114559306).
Step 8: 2,3-Diketo-5-methylthiopentyl-1-phosphate => 2-Hydroxy-3-keto-5-methylthiopentenyl-1-phosphate. Reaction R07393. No gene is listed for this step.
Step 9: 2-Hydroxy-3-keto-5-methylthiopentenyl-1-phosphate => 1,2-Dihydroxy-5-(methylthio)pent-1-en-3-one. Reaction R07394. No gene is listed for this step.
Alternative to steps 8-9: 2,3-Diketo-5-methylthiopentyl-1-phosphate => 1,2-Dihydroxy-5-(methylthio)pent-1-en-3-one. 2,3-Diketo-5-methylthiopentyl-1-phosphate + H2O <=> 1,2-Dihydroxy-5-(methylthio)pent-1-en-3-one + Orthophosphate (R07395, EC 3.1.3.77). Catalysed by enolase-phosphatase E1: enoph1 (114570998).
Step 10: 1,2-Dihydroxy-5-(methylthio)pent-1-en-3-one => 4-Methylthio-2-oxobutanoic acid. 1,2-Dihydroxy-5-(methylthio)pent-1-en-3-one + Oxygen <=> 4-Methylthio-2-oxobutanoic acid + Formate (R07364, EC 1.13.11.54). Catalysed by 1,2-dihydroxy-3-keto-5-methylthiopentene dioxygenase: adi1 (114546434).
Step 11: 4-Methylthio-2-oxobutanoic acid => L-Methionine. 4-Methylthio-2-oxobutanoic acid + L-Glutamate <=> L-Methionine + 2-Oxoglutarate (R07396, EC 2.6.1.5). Catalysed by tyrosine aminotransferase: tat (114559594).

Methionine degradation (module M00035, complete in this genome):
Step 1: L-Methionine => S-Adenosyl-L-methionine. Reaction R00177 (mat2b, mat2aa, mat2al, 114548403, mat1a, mat2ab, 114550469), as in step 1 of module M00034.
Step 2: S-Adenosyl-L-methionine => S-Adenosyl-L-homocysteine. S-Adenosyl-L-methionine + DNA cytosine <=> S-Adenosyl-L-homocysteine + 5-Methylcytosine in DNA (R04858, EC 2.1.1.37). Catalysed by DNA (cytosine-5)-methyltransferase 1: dnmt1 (114569839); DNA (cytosine-5)-methyltransferase 3: dnmt3ab (114546528), 114573320; DNA (cytosine-5)-methyltransferase 3B: 114559104, dnmt3ba (114558621), 114559105.
Step 3: S-Adenosyl-L-homocysteine => L-Homocysteine. S-Adenosyl-L-homocysteine + H2O <=> Adenosine + L-Homocysteine (R00192, EC 3.13.2.1). Catalysed by adenosylhomocysteinase: ahcyl1 (114558715), 114560089, 114554126, ahcy (114554515), ahcyl2b (114550399).
Step 4: L-Serine + L-Homocysteine => L-Cystathionine. L-Serine + L-Homocysteine <=> L-Cystathionine + H2O (R01290, EC 4.2.1.22). Catalysed by cystathionine beta-synthase: cbsb (114563635), 114551178.

Further reactions:
L-Cystathionine => L-Homocysteine. L-Cystathionine + H2O <=> L-Homocysteine + Ammonia + Pyruvate (R01286, EC 4.4.1.13). Catalysed by kynurenine---oxoglutarate transaminase / cysteine-S-conjugate beta-lyase / glutamine---phenylpyruvate transaminase: kyat1 (114570879), kyat3 (114561511).
L-Homocysteine => L-Methionine. 5-Methyltetrahydrofolate + L-Homocysteine <=> Tetrahydrofolate + L-Methionine (R00946, EC 2.1.1.13). Catalysed by 5-methyltetrahydrofolate--homocysteine methyltransferase: mtr (114547940).
L-Cystathionine <=> L-Cysteine. L-Cystathionine + H2O <=> L-Cysteine + Ammonia + 2-Oxobutanoate (R01001, EC 4.4.1.1). Catalysed by cystathionine gamma-lyase: cth (114561471).
4-Methylthio-2-oxobutanoic acid => L-Methionine. L-Methionine + H2O + Oxygen <=> 4-Methylthio-2-oxobutanoic acid + Ammonia + Hydrogen peroxide (R00648, EC 1.4.3.2). Catalysed by L-amino-acid oxidase: il4i1 (114552578), 114545909, 114545953, 114546186, 114546189, 114546190, 114546191.
S-Adenosyl-L-methionine => S-Adenosyl-L-homocysteine. S-Adenosyl-L-methionine + Glycine <=> S-Adenosyl-L-homocysteine + Sarcosine (R00367, EC 2.1.1.20). Catalysed by glycine N-methyltransferase: gnmt (114546486).
S-Adenosylmethioninamine => 5'-Methylthioadenosine. S-Adenosylmethioninamine + Spermidine <=> 5'-Methylthioadenosine + Spermine (R02869, EC 2.5.1.22). Catalysed by spermine synthase: sms (114566513).
1,2-Dihydroxy-5-(methylthio)pent-1-en-3-one => 3-(Methylthio)propanoate. 1,2-Dihydroxy-5-(methylthio)pent-1-en-3-one + Oxygen <=> 3-(Methylthio)propanoate + Formate + CO (R07363, EC 1.13.11.53). Catalysed by 1,2-dihydroxy-3-keto-5-methylthiopentene dioxygenase: adi1.
L-Homocysteine => L-Methionine. Betaine + L-Homocysteine <=> N,N-Dimethylglycine + L-Methionine (R02821, EC 2.1.1.5). Catalysed by betaine-homocysteine S-methyltransferase: bhmt (114570759), 114555694, 114555876, 114555939.
L-Homocysteine => L-Methionine. S-Methyl-L-methionine + L-Homocysteine <=> 2 L-Methionine (R11063, EC 2.1.1.10). Catalysed by homocysteine S-methyltransferase: zgc:172121 (114561289).
2-Oxobutanoate <=> (S)-2-Aminobutanoate. (S)-2-Aminobutanoate + 2-Oxoglutarate <=> 2-Oxobutanoate + L-Glutamate (R10991, EC 2.6.1.42). Catalysed by branched-chain amino acid aminotransferase: bcat2 (114569113), bcat1 (114550198).
(S)-2-Aminobutanoate => gamma-L-Glutamyl-L-2-aminobutyrate. ATP + L-Glutamate + (S)-2-Aminobutanoate <=> ADP + Orthophosphate + gamma-L-Glutamyl-L-2-aminobutyrate (R10993, EC 6.3.2.2). Catalysed by glutamate---cysteine ligase catalytic subunit: gclc (114572002); glutamate---cysteine ligase regulatory subunit: gclm (114561272).
gamma-L-Glutamyl-L-2-aminobutyrate => Ophthalmate. ATP + gamma-L-Glutamyl-L-2-aminobutyrate + Glycine <=> ADP + Orthophosphate + Ophthalmate (R10994, EC 6.3.2.3). Catalysed by glutathione synthase: gss (114558807).
2-Oxobutanoate <=> (S)-2-Aminobutanoate. L-Alanine + 2-Oxobutanoate <=> Pyruvate + (S)-2-Aminobutanoate (R10992, EC 2.6.1.44). Catalysed by alanine-glyoxylate transaminase / (R)-3-amino-2-methylpropionate-pyruvate transaminase: agxt2 (114571143).
L-Cysteine <=> Pyruvate. L-Cysteine + H2O <=> Hydrogen sulfide + Pyruvate + Ammonia (R00782, EC 4.4.1.1, 4.4.1.13). Catalysed by kynurenine---oxoglutarate transaminase / cysteine-S-conjugate beta-lyase / glutamine---phenylpyruvate transaminase: kyat1, kyat3; cystathionine gamma-lyase: cth.
L-Cysteine => 3-Sulfino-L-alanine. L-Cysteine + Oxygen <=> 3-Sulfino-L-alanine (R00893, EC 1.13.11.20). Catalysed by cysteine dioxygenase: cdo1 (114555847).
3-Sulfino-L-alanine => 3-Sulfinylpyruvate. 3-Sulfino-L-alanine + 2-Oxoglutarate <=> 3-Sulfinylpyruvate + L-Glutamate (R02619, EC 2.6.1.1). Catalysed by aspartate aminotransferase, cytoplasmic: got1 (114571840), 114572695, got1l1 (114556412); aspartate aminotransferase, mitochondrial: got2 (114558307).
Mercaptopyruvate => 3-Mercaptolactate. 3-Mercaptolactate + NAD+ <=> Mercaptopyruvate + NADH + H+ (R03104, EC 1.1.1.27). Catalysed by L-lactate dehydrogenase: ldha (114559658), 114559878, ldhba (114549906).
Mercaptopyruvate => Pyruvate. Mercaptopyruvate + Thioredoxin <=> Hydrogen sulfide + Pyruvate + Thioredoxin disulfide (R03105, EC 2.8.1.2). Catalysed by thiosulfate/3-mercaptopyruvate sulfurtransferase: mpst (114545357), mpst (114569816).
L-Cysteine <=> Mercaptopyruvate. L-Cysteine + 2-Oxoglutarate <=> Mercaptopyruvate + Glutamate (R00896, EC 2.6.1.1). Catalysed by aspartate aminotransferase, cytoplasmic: got1, 114572695, got1l1; aspartate aminotransferase, mitochondrial: got2.
L-Cysteate <=> 3-Sulfopyruvate. L-Cysteate + 2-Oxoglutarate <=> 3-Sulfopyruvate + L-Glutamate (R02433, EC 2.6.1.1). Catalysed by aspartate aminotransferase, cytoplasmic: got1, 114572695, got1l1; aspartate aminotransferase, mitochondrial: got2.
L-Cystine => Thiocysteine. L-Cystine + H2O <=> Pyruvate + Ammonia + Thiocysteine (R02408, EC 4.4.1.1, 4.4.1.13). Catalysed by kynurenine---oxoglutarate transaminase / cysteine-S-conjugate beta-lyase / glutamine---phenylpyruvate transaminase: kyat1, kyat3; cystathionine gamma-lyase: cth.
L-Serine => Dehydroalanine. L-Serine <=> Dehydroalanine + H2O (R00590, EC 4.3.1.17). Catalysed by L-serine/L-threonine ammonia-lyase: sdsl (114546700), sds (114555846).
O-Phospho-L-serine <=> 3-Phosphonooxypyruvate. O-Phospho-L-serine + 2-Oxoglutarate <=> 3-Phosphonooxypyruvate + L-Glutamate (R04173, EC 2.6.1.52). Catalysed by phosphoserine aminotransferase: psat1 (114555568).
3-Phosphonooxypyruvate <=> 3-Phospho-D-glycerate. 3-Phospho-D-glycerate + NAD+ <=> 3-Phosphonooxypyruvate + NADH + H+ (R01513, EC 1.1.1.95). Catalysed by D-3-phosphoglycerate dehydrogenase / 2-oxoglutarate reductase: phgdh (114563719).
(2R)-3-Sulfolactate <=> 3-Sulfopyruvate. (2R)-3-Sulfolactate + NAD+ <=> 3-Sulfopyruvate + NADH + H+ (R07136, EC 1.1.1.37). Catalysed by malate dehydrogenase: mdh1 (114566991), mdh1ab (114571688); malate dehydrogenase: mdh2 (114556749).

Compounds on the reference map, across all species:
S-Adenosyl-L-methionine; S-Adenosyl-L-homocysteine; Pyruvate; L-Alanine; L-Aspartate; Glutathione; Sulfate; L-Serine; L-Methionine; Sulfite; L-Cysteine; 2-Oxobutanoate; L-Homocysteine; 5'-Methylthioadenosine; 3-Phospho-D-glycerate; L-Homoserine; Hydrogen sulfide; Methanethiol; L-Aspartate 4-semialdehyde; L-Cystine; L-Cysteate; 3-Sulfino-L-alanine; D-Cysteine; Mercaptopyruvate; O-Acetyl-L-serine; O-Phospho-L-serine; O-Acetyl-L-homoserine; O-Succinyl-L-homoserine; S-Adenosylmethioninamine; 4-Methylthio-2-oxobutanoic acid; 1-Aminocyclopropane-1-carboxylate; L-Homocystine; Thiocysteine; Dehydroalanine; L-Cystathionine; (S)-2-Aminobutanoate; L-Methionine S-oxide; 4-Phospho-L-aspartate; 5-Methylthio-D-ribose; N-Formylmethionine; 3-Phosphonooxypyruvate; S-Inosyl-L-homocysteine; S-Ribosyl-L-homocysteine; S-Methyl-5-thio-D-ribose 1-phosphate; S-Methyl-5-thio-D-ribulose 1-phosphate; Nicotianamine; Aminoacyl-L-methionine; S-Glutathionyl-L-cysteine; 3-Sulfinylpyruvate; 3-Sulfopyruvate; 3-Mercaptolactate; S-Sulfo-L-cysteine; Ethylene; 3-(Methylthio)propanoate; Sulfur dioxide; 1-Deoxy-D-xylulose 5-phosphate; HSO3-; (S)-3-Sulfolactate; (2R)-3-Sulfolactate; 1,2-Dihydroxy-5-(methylthio)pent-1-en-3-one; 2,3-Diketo-5-methylthiopentyl-1-phosphate; 2-Hydroxy-3-keto-5-methylthiopentenyl-1-phosphate; N-Acyl-L-homoserine lactone; 5'-S-Methyl-5'-thioinosine; gamma-L-Glutamyl-L-2-aminobutyrate; Ophthalmate; S-Methyl-1-thio-D-xylulose 5-phosphate

Modules complete in this genome:
Methionine degradation (M00035)
Methionine salvage pathway (M00034)
Cysteine biosynthesis, homocysteine + serine => cysteine (M00338)

Related pathways:
Glycolysis / Gluconeogenesis; Alanine, aspartate and glutamate metabolism; Glycine, serine and threonine metabolism; Valine, leucine and isoleucine biosynthesis; Taurine and hypotaurine metabolism; Glutathione metabolism; Pyruvate metabolism; Propanoate metabolism; Pantothenate and CoA biosynthesis; Terpenoid backbone biosynthesis; Sulfur metabolism
